Organism: Hordeum vulgare
Source: MapMan bin assignment (PLAZA 5.0)

Genes assigned to this bin (1):
- Horvu_MOREX_5H01G295700

MapMan bin: Protein biosynthesis > organelle machinery > plastidial ribosome > small ribosomal subunit proteome > component psPSRP2
Identifier: 17.7.2.2.22
Parent bin: Protein biosynthesis > organelle machinery > plastidial ribosome > small ribosomal subunit proteome
